Heme O biosynthesis in Stenotrophomonas acidaminiphila

Class: Porphyrin-containing compound metabolism. Proteins placed by automatic annotation (unreviewed entries).

Sub-pathway: heme O from protoheme
Step 1 of 1: heme o synthase (EC 2.5.1.141). Genes: cyoE (AOT14_00700, A0A0R0E670)
  heme b + (2E,6E)-farnesyl diphosphate + H2O = Fe(II)-heme o + diphosphate [RHEA:28070]
